Glycine biosynthesis in Streptosporangium album

Class: Amino-acid biosynthesis. Proteins placed by automatic annotation (unreviewed entries).

Sub-pathway: glycine from L-serine
Step 1 of 1: glycine hydroxymethyltransferase (EC 2.1.2.1). Genes: glyA (FHR32_000201, A0A7W7W6M0), glyA (FHR32_004503, A0A7W7WAR3)
  (6R)-5,10-methylene-5,6,7,8-tetrahydrofolate + glycine + H2O = (6S)-5,6,7,8-tetrahydrofolate + L-serine [RHEA:15481]
